Mureine biosynthesis in [Phormidium] sp. ETS-05

Genome GCF_016446395.1 (Cyanobacteriota); 11 of 11 orthologous groups present.

- MurA, UDP-N-acetylglucosamine enolpyruvyl transferase (COG0766; EC 2.5.1.7): HEQ85_RS10635 (WP_233258757.1, 458 aa)
- MurB, UDP-N-acetylmuramate dehydrogenase (COG0812; 1.3.1.98): HEQ85_RS19640 (WP_199246285.1, 345 aa)
- MurC, UDP-N-acetylmuramate-alanine ligase (COG0773; EC 6.3.2.8): HEQ85_RS19645 (WP_199246286.1, 517 aa)
- MurD, UDP-N-acetylmuramoylalanine-D-glutamate ligase (COG0771; EC 6.3.2.9): HEQ85_RS25065 (WP_199247382.1, 454 aa)
- MurE, UDP-N-acetylmuramyl tripeptide synthase (COG0769; EC 6.3.2.13): HEQ85_RS04085 (WP_199248428.1, 901 aa), HEQ85_RS09390 (WP_199249290.1, 497 aa)
- MurF, UDP-N-acetylmuramyl pentapeptide synthase (COG0770; EC 6.3.2.10): HEQ85_RS11480 (WP_199249679.1, 456 aa)
- Rfe, UDP-N-acetylmuramyl pentapeptide phosphotransferase/UDP-N-acetylglucosamine-1-phosphate transferase (COG0472; EC 2.7.8.13): HEQ85_RS02665 (WP_199248195.1, 364 aa), HEQ85_RS05300 (WP_199248615.1, 345 aa), HEQ85_RS16165 (WP_199245507.1, 350 aa)
- MurG, UDP-N-acetylglucosamine:LPS N-acetylglucosamine transferase (COG0707; EC 2.4.1.227): HEQ85_RS04675 (WP_199248514.1, 357 aa)
- MurI, Glutamate racemase (COG0796; EC 5.1.1.3): HEQ85_RS04800 (WP_233258730.1, 280 aa)
- DdlA, D-alanine-D-alanine ligase (COG1181; EC 6.3.2.4): HEQ85_RS04085 (WP_199248428.1, 901 aa), HEQ85_RS04175 (WP_199248443.1, 357 aa)
- Alr, Alanine racemase (COG0787; EC 5.1.1.1): HEQ85_RS04410 (WP_199248479.1, 414 aa)
